# Protein homeostasis > protein quality control > Hsp90 chaperone system > Hsp90/Hsp70-co-chaperone (HOP)

Organism: Cucumis sativus
Source: MapMan bin assignment (MapMan store resource 536)

Genes assigned to this bin (1):
- csav3_3g003080

Identifier: 19.1.6.4
Parent bin: Protein homeostasis > protein quality control > Hsp90 chaperone system
